Organism: Triticum dicoccoides
Source: MapMan bin assignment (PLAZA 5.0)

Genes assigned to this bin (4):
- LOC119314281 (death-inducer obliterator 1-like)
- LOC119325463 (death-inducer obliterator 1-like)
- LOC119335709 (uncharacterized LOC119335709)
- TRIDC7AG051990

MapMan bin: RNA biosynthesis > RNA polymerase II-dependent transcription > upstream transcription pausing > regulatory protein (BDR)
Identifier: 15.3.7.1
Parent bin: RNA biosynthesis > RNA polymerase II-dependent transcription > upstream transcription pausing
